Organism: Marchantia polymorpha
Source: MapMan bin assignment (PLAZA 5.0)

Ion-chelate reductase (17):
Mapoly0002s0287, Mapoly0033s0165, Mapoly0043s0144, Mapoly0047s0055, Mapoly0047s0057, Mapoly0049s0007, Mapoly0059s0068, Mapoly0093s0090, Mapoly0135s0045, Mapoly0193s0013, Mapoly0193s0014, Mapoly0193s0015, Mapoly0193s0016, Mapoly1441s0001, Mapoly1583s0001, Mapoly1790s0001, Mapoly2108s0001

MapMan bin: Nutrient uptake > metal homeostasis > reduction-based strategy uptake
Identifier: 25.4.1
Parent bin: Nutrient uptake > metal homeostasis
Child terms with annotated genes: Nutrient uptake > metal homeostasis > reduction-based strategy uptake > metal ion-chelate reductase (FRO) (17)
